Organism: Carica papaya
Source: MapMan bin assignment (PLAZA 5.0)

Genes assigned to this bin (1):
- Cpa.g.sc601.1

MapMan bin: RNA processing > pre-mRNA splicing > U6-associated LSm accessory ribonucleoprotein complex > component LSm6
Identifier: 16.2.3.6
Parent bin: RNA processing > pre-mRNA splicing > U6-associated LSm accessory ribonucleoprotein complex
